Organism: Ciceribacter thiooxidans F43B, genome GCF_014126615.1 (Alphaproteobacteria); 8 of 10 orthologous groups of one pathway present.

- ThrA, Homoserine dehydrogenase (COG0460; EC 1.1.1.3): H4I97_RS08540 (WP_182307459.1, 440 aa)
- MetA, Homoserine O-succinyltransferase (COG1897; EC 2.3.1.46): H4I97_RS17745 (WP_182305902.1, 306 aa)
- MetC, Cystathionine gamma-synthase (COG0626; EC 2.5.1.48): H4I97_RS08460 (WP_182307448.1, 396 aa), H4I97_RS15000 (WP_182305443.1, 394 aa), H4I97_RS21900 (WP_182307830.1, 388 aa), H4I97_RS24055 (WP_182308200.1, 390 aa)
- MET2, Homoserine O-acetyltransferase (COG2021; EC 2.3.1.31): H4I97_RS20235 (WP_182308748.1, 339 aa)
- MET17, O-acetylhomoserine sulfhydrylase (COG2873; EC 2.5.1.49): H4I97_RS10070 (WP_182304499.1, 427 aa)
- MetH1, Methionine synthase I (cobalamin-dependent), methyltransferase domain (COG0646; EC 2.1.1.13): H4I97_RS04960 (WP_182306816.1, 1257 aa), H4I97_RS07250 (WP_182307223.1, 339 aa)
- MetH2, Methionine synthase I, cobalamin-binding domain (COG1410; EC 2.1.1.13): H4I97_RS04960 (WP_182306816.1, 1257 aa), H4I97_RS07170 (WP_182307211.1, 321 aa)
- MetK, S-adenosylmethionine synthetase (COG0192; EC 2.5.1.6): H4I97_RS15455 (WP_182305523.1, 412 aa)
Not found in this genome: MetE (COG0620), MetK2 (COG1812)

Pathway or system: Methionine biosynthesis.
